Organism: Asparagus officinalis
Source: MapMan bin assignment (PLAZA 5.0)

Genes assigned to this bin (3):
- evm.TU.AsparagusV1_05.3117.V1.1
- evm.TU.AsparagusV1_01.1319.V1.1
- evm.TU.AsparagusV1_03.2292.V1.1

MapMan bin: Vesicle trafficking > post-Golgi trafficking > coat protein recruiting > ARF-GTPase guanyl-nucleotide exchange > ARF-GEF factor (BIG)
Identifier: 22.3.2.2.2
Parent bin: Vesicle trafficking > post-Golgi trafficking > coat protein recruiting > ARF-GTPase guanyl-nucleotide exchange
